Nucleotide Metabolism in Nocardiopsis ganjiahuensis DSM 45031
Subsystem of EMBL GEMs Nocardiopsis ganjiahuensis DSM 45031, a genome-scale metabolic model of Nocardiopsis ganjiahuensis DSM 45031. It holds 3 reactions and 3 genes.
The model file names no subsystems; reactions are grouped by the subsystem or pathway that their identifiers have in BiGG, VMH, KEGG or MetaCyc, so a group may be only a fragment of its pathway.

- AMP + Inorganic triphosphate ⇌ ADP + Diphosphate in the cytosol. Adenylate kinase (Inorganic triphosphate) (EC 2.7.4.3), encoded by WP_017588439.1.
- ATP + Ammonium + UTP → ADP + CTP + 2 H+ + Phosphate in the cytosol. CTP synthase  NH3 (EC 6.3.4.2), encoded by WP_083936300.1.
- H+ + H2O + 5-Methylcytosine ⇌ Ammonium + Thymine in the cytosol. 5-Methylcytosine aminohydrolase (EC 3.5.4.1), encoded by WP_040702538.1.

Genes: WP_017588439.1, WP_083936300.1, WP_040702538.1